A KEGG organism pathway
Organism: Geobacillus sp. Y412MC52 (Prokaryotes > Bacteria > Bacilli > Geobacillus)
Derived from the reference map by orthology, which does not show that the pathway is active here.

## Interactions and regulation (reference wiring, genes placed by orthology)
Key: -> activation, -| inhibition, => induced expression, =| repressed expression, --- binding, -+- dissociation, ..> indirect effect, -/- lost interaction, ... state change.
Orthophosphate is linked to GYMC52_0822 [phoR]/GYMC52_2766 [phoR] (relation type not given)
GYMC52_0822 [phoR]/GYMC52_2766 [phoR] -> GYMC52_2767 [phoB1] (phosphorylation)
GYMC52_2767 [phoB1] => GYMC52_2736 [ALP]
GYMC52_3272 [degS] -> GYMC52_3271 [degU] (phosphorylation)
Bacitracin/Ramoplanin A2/Vancomycin is linked to GYMC52_0436 [liaS] (relation type not given)
GYMC52_0436 [liaS] -> GYMC52_0437 [liaR] (phosphorylation)
GYMC52_0437 [liaR] => GYMC52_0433 [liaI]; GYMC52_0434 [liaH]; GYMC52_0436 [liaS]; GYMC52_0437 [liaR]
Oxygen is linked to GYMC52_2259 [resE] (relation type not given)
GYMC52_2259 [resE] -> GYMC52_2260 [resD] (phosphorylation)
GYMC52_2260 [resD] => GYMC52_0980 [COX15]
GYMC52_3571 [vicK] -> GYMC52_3572 [vicR] (phosphorylation)
GYMC52_2041 [nreC] => GYMC52_2041 [nreC]; GYMC52_1766 [narG]; GYMC52_1767 [narH]; GYMC52_1768 [narJ]; GYMC52_1769 [narI]
Bacitracin is linked to GYMC52_2321 [bceS] (relation type not given)
GYMC52_2321 [bceS] -> GYMC52_2320 [bceR] (phosphorylation)
GYMC52_2320 [bceR] => GYMC52_2322 [bceA]; GYMC52_2323 [bceB]
GYMC52_3168 [rpoN] => GYMC52_2662 [pilA]
the complex of GYMC52_1149 [cheA] + GYMC52_0370 [mcp] group (GYMC52_0370 [mcp], GYMC52_0706 [mcp], GYMC52_0801 [mcp], GYMC52_0922 [mcp], GYMC52_1226 [mcp], GYMC52_3459 [mcp]) + GYMC52_1150 [cheW]/GYMC52_2341 [cheW] -> GYMC52_1139 [cheY]/GYMC52_1254 [cheY]; GYMC52_1148 [cheB] (phosphorylation)
GYMC52_1148 [cheB] -| GYMC52_0370 [mcp] group (demethylation)
GYMC52_2190 [cheR] -> GYMC52_0370 [mcp] group (methylation)
GYMC52_2136 [arlS] -> GYMC52_2137 [arlR] (phosphorylation)
GYMC52_0289 [nisK] -> GYMC52_0288 [nisR] (phosphorylation)
GYMC52_0288 [nisR] => GYMC52_0280 [nisA]; GYMC52_0289 [nisK]; GYMC52_0288 [nisR]; GYMC52_0290 [nisI]; GYMC52_0293 [nisF]; GYMC52_0292 [nisE]; GYMC52_0291 [nisG]
GYMC52_1581 [kinB]/GYMC52_1774 [kinB] -> GYMC52_3476 [spo0F] (phosphorylation)
GYMC52_3476 [spo0F] -> GYMC52_2642 [spo0B] (phosphorylation)
GYMC52_2642 [spo0B] -> GYMC52_2409 [spo0A] (phosphorylation)
GYMC52_0862 [kinE] -> GYMC52_3476 [spo0F]; GYMC52_2409 [spo0A] (phosphorylation)
Succinate/Fumarate is linked to GYMC52_0498 [dctS] (relation type not given)
GYMC52_0498 [dctS] -> GYMC52_0497 [dctR] (phosphorylation)
GYMC52_0497 [dctR] => GYMC52_0500 [dctA]
GYMC52_0499 [dctP] -> GYMC52_0498 [dctS]
L-Glutamine is linked to GYMC52_1939 [glnK] (relation type not given)
GYMC52_1939 [glnK] -> GYMC52_1940 [glnL] (phosphorylation)
GYMC52_1940 [glnL] => GYMC52_2088 [glsA]
GYMC52_1849 [yesM] -> GYMC52_1284 [yesN]/GYMC52_1848 [yesN]/GYMC52_3335 [yesN] (phosphorylation)
GYMC52_3260 [flgM] -| GYMC52_1153 [fliA]

## Genes
GYMC52_0822: integral membrane sensor signal transduction histidine kinase [K07636; EC 2.7.13.3]
GYMC52_2766: multi-sensor signal transduction histidine kinase [K07636; EC 2.7.13.3]
GYMC52_2767: two component transcriptional regulator, winged helix family [K07658]
GYMC52_2736: Alkaline phosphatase [K01077; EC 3.1.3.1]
GYMC52_2496: phosphate binding protein [K02040]
GYMC52_3536: phosphate binding protein [K02040]
GYMC52_0338: peptidase S1 and S6 chymotrypsin/Hap [K04771; EC 3.4.21.107]
GYMC52_3253: flagellin domain protein [K02406]
GYMC52_3263: flagellin domain protein [K02406]
GYMC52_1153: RNA polymerase, sigma 28 subunit, FliA/WhiG [K02405]
GYMC52_2564: MotA/TolQ/ExbB proton channel [K02556]
GYMC52_1920: protein of unknown function DUF112 transmembrane [K07793]
GYMC52_1921: putative tricarboxylate transport protein TctB [K07794]
GYMC52_1922: hypothetical protein [K07795]
GYMC52_2259: multi-sensor signal transduction histidine kinase [K07651; EC 2.7.13.3]
GYMC52_2260: two component transcriptional regulator, winged helix family [K07775]
GYMC52_0980: cytochrome oxidase assembly [K02259; EC 1.17.99.9]
GYMC52_3571: multi-sensor signal transduction histidine kinase [K07652; EC 2.7.13.3]
GYMC52_3572: two component transcriptional regulator, winged helix family [K07668]
GYMC52_0001: chromosomal replication initiator protein DnaA [K02313]
GYMC52_2321: integral membrane sensor signal transduction histidine kinase [K11629; EC 2.7.13.3]
GYMC52_2320: two component transcriptional regulator, winged helix family [K11630]
GYMC52_2322: ABC transporter related protein [K11631]
GYMC52_2323: protein of unknown function DUF214 [K11632]
GYMC52_1548: peptidase M15B and M15C DD-carboxypeptidase VanY/endolysin [K07260; EC 3.4.17.14]
GYMC52_2136: integral membrane sensor signal transduction histidine kinase [K18940; EC 2.7.13.3]
GYMC52_2137: two component transcriptional regulator, winged helix family [K18941]
GYMC52_0289: integral membrane sensor signal transduction histidine kinase [K20487; EC 2.7.13.3]
GYMC52_0288: two component transcriptional regulator, winged helix family [K20488]
GYMC52_0280: Lantibiotic family protein [K20482]
GYMC52_0290: hypothetical protein [K20489]
GYMC52_0293: ABC transporter related protein [K20490]
GYMC52_0292: Lantibiotic permease, SpaE/MutE [K20491]
GYMC52_0291: lantibiotic ABC transporter (permease) [K20492]
GYMC52_1581: integral membrane sensor signal transduction histidine kinase [K07697; EC 2.7.13.3]
GYMC52_1774: integral membrane sensor signal transduction histidine kinase [K07697; EC 2.7.13.3]
GYMC52_0862: PAS/PAC sensor signal transduction histidine kinase [K13533; EC 2.7.13.3]
GYMC52_3476: response regulator receiver protein [K02490]
GYMC52_2642: stage 0 sporulation protein B (sporulation initiation phosphoprotein) [K06375; EC 2.7.-.-]
GYMC52_2409: sporulation transcriptional activator Spo0A [K07699]
GYMC52_0498: signal transduction histidine kinase regulating citrate/malate metabolism [K11691; EC 2.7.13.3]
GYMC52_0497: response regulator receiver and unknown domain protein [K11692]
GYMC52_1360: malic protein NAD-binding protein [K00027; EC 1.1.1.38]
GYMC52_1499: malic protein NAD-binding protein [K00027; EC 1.1.1.38]
GYMC52_2253: signal transduction histidine kinase, LytS [K08082; EC 2.7.13.3]
GYMC52_0465: major facilitator superfamily MFS_1 [K08177]
GYMC52_1766: nitrate reductase, alpha subunit [K00370; EC 1.7.5.1, 1.7.99.-]
GYMC52_1767: nitrate reductase, beta subunit [K00371; EC 1.7.5.1, 1.7.99.-]
GYMC52_1769: respiratory nitrate reductase, gamma subunit [K00374; EC 1.7.5.1, 1.7.99.-]
GYMC52_1768: nitrate reductase molybdenum cofactor assembly chaperone [K00373]
GYMC52_3254: carbon storage regulator, CsrA [K03563]
GYMC52_3272: DegS sensor signal transduction histidine kinase [K07777; EC 2.7.13.3]
GYMC52_3271: two component transcriptional regulator, LuxR family [K07692]
GYMC52_0436: integral membrane sensor signal transduction histidine kinase [K11617; EC 2.7.13.3]
GYMC52_0437: two component transcriptional regulator, LuxR family [K11618]
GYMC52_0433: hypothetical protein [K11619]
GYMC52_0434: PspA/IM30 family protein [K11620]
GYMC52_0435: cell wall-active antibiotics response protein [K11622]
GYMC52_2041: two component transcriptional regulator, LuxR family [K07696]
GYMC52_1707: nitrogen regulatory protein P-II [K04751]
GYMC52_1242: glutamine synthetase, type I [K01915; EC 6.3.1.2]
GYMC52_1608: glutamine synthetase, type I [K01915; EC 6.3.1.2]
GYMC52_1626: acetyl-CoA acetyltransferase [K00626; EC 2.3.1.9]
GYMC52_3485: acetyl-CoA acetyltransferase [K00626; EC 2.3.1.9]
GYMC52_0500: sodium:dicarboxylate symporter [K11103]
GYMC52_3168: RNA polymerase, sigma 54 subunit, RpoN [K03092]
GYMC52_2662: type II secretory pathway pseudopilin PulG [K02650]
GYMC52_2190: MCP methyltransferase, CheR-type [K00575; EC 2.1.1.80]
GYMC52_0370: methyl-accepting chemotaxis sensory transducer [K03406]
GYMC52_0706: methyl-accepting chemotaxis sensory transducer [K03406]
GYMC52_0801: methyl-accepting chemotaxis sensory transducer [K03406]
GYMC52_0922: methyl-accepting chemotaxis sensory transducer with Cache sensor [K03406]
GYMC52_1226: methyl-accepting chemotaxis sensory transducer [K03406]
GYMC52_3459: methyl-accepting chemotaxis sensory transducer [K03406]
GYMC52_1150: CheW protein [K03408]
GYMC52_2341: CheW protein [K03408]
GYMC52_1149: CheA signal transduction histidine kinase [K03407; EC 2.7.13.3]
GYMC52_1139: response regulator receiver protein [K03413]
GYMC52_1254: response regulator receiver protein [K03413]
GYMC52_1148: response regulator receiver modulated CheB methylesterase [K03412; EC 3.1.1.61, 3.5.1.44]
GYMC52_0499: TRAP dicarboxylate transporter, DctP subunit [K11688]
GYMC52_0702: putative transcriptional regulator, Crp/Fnr family [K10914]
GYMC52_1939: integral membrane sensor signal transduction histidine kinase [K07717; EC 2.7.13.3]
GYMC52_1940: response regulator receiver protein [K07719]
GYMC52_2088: Glutaminase, core [K01425; EC 3.5.1.2]
GYMC52_1849: integral membrane sensor signal transduction histidine kinase [K07718; EC 2.7.13.3]
GYMC52_1284: two component transcriptional regulator, AraC family [K07720]
GYMC52_1848: two component transcriptional regulator, AraC family [K07720]
GYMC52_3335: two component transcriptional regulator, AraC family [K07720]
GYMC52_2040: cytochrome bd ubiquinol oxidase subunit I [K00425; EC 7.1.1.7]
GYMC52_2976: cytochrome bd ubiquinol oxidase subunit I [K00425; EC 7.1.1.7]
GYMC52_2039: cytochrome bd-type ubiquinol oxidase subunit II [K00426; EC 7.1.1.7]
GYMC52_2977: cytochrome bd-type quinol oxidase, subunit 2 [K00426; EC 7.1.1.7]
GYMC52_0418: protein tyrosine phosphatase [K25307; EC 3.1.3.48]
GYMC52_3260: Anti-sigma-28 factor FlgM family protein [K02398]

## Compounds on the reference map, across all species
Oxygen; Orthophosphate; D-Glucose; Manganese; Oxaloacetate; Zinc cation; Succinate; L-Aspartate; L-Glutamine; Copper; Nitrite; D-Glucose 6-phosphate; Fumarate; (S)-Malate; Citrate; Acetoacetate; Potassium cation; Nitrate; Nickel; Magnesium cation; Ubiquinone; L-Noradrenaline; Nitrogen; L-Adrenaline; Menaquinone; Trimethylamine N-oxide; Bacitracin; Tetrathionate; 2-Demethylmenaquinone; Vancomycin; Lead; Polymyxin B; N-(3-(S)-Hydroxybutyryl)homoserine lactone; Ramoplanin A2; Fe3+; AI-2; 3',5'-Cyclic diGMP; CAI-1; 12-Methyltetradecanoic acid; cis-11-Methyl-2-dodecenoic acid

This pathway is Two-component system - Geobacillus sp. Y412MC52.
KEGG pathway gya02020
Class: Environmental Information Processing > Signal transduction

Two-component signal transduction systems enable bacteria to sense, respond, and adapt to changes in their environment or in their intracellular state. Each two-component system consists of a sensor protein-histidine kinase (HK) and a response regulator (RR). In the prototypical two-component pathway, the sensor HK phosphorylates its own conserved His residue in response to a signal(s) in the environment. Subsequently, the phosphoryl group of HK is transferred onto a specific Asp residue on the RR. The activated RR can then effect changes in cellular physiology, often by regulating gene expression. Two-component pathways thus often enable cells to sense and respond to stimuli by inducing changes in transcription.
